A KEGG organism pathway
Organism: Marinagarivorans cellulosilyticus (Prokaryotes > Bacteria > other Gammaproteobacteria > Marinagarivorans)
Projected from a reference pathway through KEGG orthologs, so not all of it need apply to this organism.
Only part of this genome's gene assignments is listed here.

## Reaction sequence 1
1. Nitrate <=> Nitrite. Nitrite + Acceptor + H2O <=> Nitrate + Reduced acceptor (R00798, EC 1.7.99.-). Catalysed by assimilatory nitrate reductase catalytic subunit: MARGE09_P1169; nitrate reductase (cytochrome): MARGE09_P3266.
2. Nitrite => Ammonia. Ammonia + 2 H2O + 6 Oxidized ferredoxin <=> Nitrite + 6 Reduced ferredoxin + 6 H+ (R00790, EC 1.7.7.1). Catalysed by ferredoxin-nitrite reductase: MARGE09_P2145. Alternatively: Ammonia + 3 NAD+ + 2 H2O <=> Nitrite + 3 NADH + 3 H+ (R00787, EC 1.7.1.4). Catalysed by nitrite reductase [NAD(P)H] large subunit: MARGE09_P1168. Alternatively: Ammonia + 3 NADP+ + 2 H2O <=> Nitrite + 3 NADPH + 3 H+ (R00789, EC 1.7.1.4). Catalysed by nitrite reductase [NAD(P)H] large subunit: MARGE09_P1168.

## Further reactions
- Nitrate => Nitrite. 2 Ferrocytochrome + Nitrate <=> 2 Ferricytochrome + Nitrite + H2O (R03071, EC 1.9.6.1). Catalysed by nitrate reductase (cytochrome): MARGE09_P3266.
- Ammonia => L-Glutamine. ATP + L-Glutamate + Ammonia <=> ADP + Orthophosphate + L-Glutamine (R00253, EC 6.3.1.2). Catalysed by glutamine synthetase: MARGE09_P0258, MARGE09_P2421.
- L-Glutamate <=> Ammonia. L-Glutamate + NAD+ + H2O <=> 2-Oxoglutarate + Ammonia + NADH + H+ (R00243, EC 1.4.1.2). Catalysed by glutamate dehydrogenase: MARGE09_P2776.
- L-Glutamate <=> Ammonia. L-Glutamate + NADP+ + H2O <=> 2-Oxoglutarate + Ammonia + NADPH + H+ (R00248, EC 1.4.1.13). Catalysed by glutamate synthase (NADPH) large chain: MARGE09_P0274; glutamate synthase (NADPH) small chain: MARGE09_P0275.
- L-Glutamine => L-Glutamate. 2 L-Glutamate + NADP+ <=> L-Glutamine + 2-Oxoglutarate + NADPH + H+ (R00114, EC 1.4.1.13). Catalysed by glutamate synthase (NADPH) large chain: MARGE09_P0274; glutamate synthase (NADPH) small chain: MARGE09_P0275.
- CO2 => HCO3-. HCO3- + H+ <=> CO2 + H2O (R10092, EC 4.2.1.1). Catalysed by carbonic anhydrase: MARGE09_P2181.
- HCO3- + Cyanate => Carbamate. Cyanate + H+ + HCO3- <=> CO2 + Carbamate (R03546, EC 4.2.1.104). Catalysed by cyanate lyase: MARGE09_P1752.
- Formamide => Ammonia + Formate. Formamide + H2O <=> Formate + Ammonia (R00524, EC 3.5.1.49). Catalysed by formamidase: MARGE09_P0746.

## Other genes on the map
- MARGE09_P2815: MFS transporter, NNP family, nitrate/nitrite transporter [K02575]

Name of this pathway: Nitrogen metabolism - Marinagarivorans cellulosilyticus
KEGG pathway marq00910
Class: Metabolism > Energy metabolism

The biological process of the nitrogen cycle is a complex interplay among different microorganisms catalyzing different reactions, where nitrogen is found in various oxidation states ranging from +5 in nitrate to -3 in ammonia. The core nitrogen cycle involves four reduction pathways and two oxidation pathways. Nitrogen fixation is the process of reducing atmospheric molecular nitrogen to ammonia, a biologically useful reduced form incorporated into amino acids and other vital compounds. The ability of fixing atmospheric nitrogen by the nitrogenase enzyme complex is present in restricted prokaryotes (diazotrophs). The other reduction pathways are assimilatory nitrate reduction and dissimilatory nitrate reduction both for conversion to ammonia, and denitrification. Denitrification is a respiration in which nitrate or nitrite is reduced as a terminal electron acceptor under low oxygen or anoxic conditions, producing gaseous nitrogen compounds (N2, NO and N2O) to the atmosphere. The two oxidation pathways are nitrification and anaerobic ammonium oxidation (anammox). Nitrification is the oxidation of ammonia (NH3) with oxygen into nitrite followed by the oxidation of nitrite into nitrate. The first step is performed by ammonia-oxidizing microorganisms (e.g., Nitrosomonas and Nitrosococcus) and the second step by nitrite-oxidizing microorganisms (e.g., Nitrobacter). Anammox is a biochemical process of oxidizing ammonium (NH4+) into dinitrogen gas (N2) using nitrite as an electron acceptor. It occurs in the anammoxosome, a membrane bound compartment inside the cytoplasm, of anammox bacteria (e.g., Planctomycetes).

## Modules complete in this genome
- Assimilatory nitrate reduction, nitrate => ammonia (M00531)
